Organism: Lolium perenne
Source: MapMan bin assignment (PLAZA 5.0)

Group-II intron (18):
V3.Lp_chr1_0G12860, V3.Lp_chr1_0G18816, V3.Lp_chr4_0G2244, V3.Lp_chr3_0G11622, V3.Lp_chr2_0G23896, V3.Lp_scaffold_5407G2, V3.Lp_chr4_0G2262, V3.Lp_chr3_0G15156, V3.Lp_chr3_0G42, V3.Lp_chr2_0G3384, V3.Lp_chr6_0G15620, V3.Lp_chr3_0G4960, V3.Lp_scaffold_4680G18, V3.Lp_chr7_0.1G3840, V3.Lp_chr6_0G9802, V3.Lp_scaffold_698G26, V3.Lp_chr2_0G7158, V3.Lp_chr2_0G280

Factor (1):
V3.Lp_chr2_0G16008

Factor (1):
V3.Lp_chr4_0G15056

Factor (1):
V3.Lp_chr6_0G14096

MapMan bin: RNA processing > organelle machinery > pre-mRNA splicing > plastidial RNA splicing
Identifier: 16.11.4.1
Parent bin: RNA processing > organelle machinery > pre-mRNA splicing
Child terms with annotated genes: RNA processing > organelle machinery > pre-mRNA splicing > plastidial RNA splicing > group-II intron splicing (18); RNA processing > organelle machinery > pre-mRNA splicing > plastidial RNA splicing > splicing factor (CFM2) (1); RNA processing > organelle machinery > pre-mRNA splicing > plastidial RNA splicing > splicing factor (CFM3) (1); RNA processing > organelle machinery > pre-mRNA splicing > plastidial RNA splicing > splicing factor (OTP51) (1)
